Organism: Zoysia japonica ssp. nagirizaki
Source: MapMan bin assignment (PLAZA 5.0)

PGR5-PGRL1 complex (3):
Zjn_sc00014.1.g10460.1.sm.mkhc, Zjn_sc00015.1.g08410.1.sm.mkhc, Zjn_sc00078.1.g03600.1.sm.mkhc

MapMan bin: Photosynthesis > photophosphorylation > cyclic electron flow
Identifier: 1.1.6
Parent bin: Photosynthesis > photophosphorylation
Child terms with annotated genes: Photosynthesis > photophosphorylation > cyclic electron flow > PGR5-PGRL1 complex (3)
